Regulon: PIF4 targets
Species: Arabidopsis thaliana
Database: PlantRegMap
Transcription factor gene: AT2G43010

Targets with a motif in open or footprinted chromatin (954):
AAE13, AAE17, AAE3, AAE7, ABCA4, ABCB28, ABCF1, ABCF2, ABCG1, ABCG25, ABCI20, ACLB-1, ACR4, ACX1, ACYB-2, ADH1, AFP2, AFP3, AGD5, AGD6, AGP2, AIR12, AIRP2, AK-HSDH I, AK-HSDH II,
ALDH3I1, ALDH5F1, ALDH6B2, ALG3, ALIS5, ALY1, ANNAT1, ANTR2, AOS, AOX2, AP4.3A, APPR6, APX3, AQI, ARD4, ARI5, ARL2, ARP5, ASG4, AT1G01240, AT1G01830, AT1G01840, AT1G02660, AT1G02670, AT1G02990,
AT1G03050, AT1G03070, AT1G03520, AT1G03610, AT1G04900, AT1G05785, AT1G06620, AT1G07080, AT1G07500, AT1G07590, AT1G07660, AT1G08170, AT1G09470, AT1G09480, AT1G09510, AT1G09870, AT1G10350, AT1G10400, AT1G11960, AT1G11970, AT1G12150, AT1G12160, AT1G13820, AT1G14010, AT1G14120,
AT1G14345, AT1G14490, AT1G15140, AT1G15150, AT1G15290, AT1G15320, AT1G15330, AT1G16650, AT1G18310, AT1G18320, AT1G18740, AT1G18900, AT1G19000, AT1G19110, AT1G19210, AT1G19310, AT1G19650, AT1G19660, AT1G20100, AT1G20110, AT1G20490, AT1G20515, AT1G21680, AT1G21770, AT1G22270,
AT1G22440, AT1G22600, AT1G22850, AT1G22860, AT1G23070, AT1G24530, AT1G27000, AT1G27070, AT1G27330, AT1G28530, AT1G28540, AT1G29060, AT1G29310, AT1G30290, AT1G30300, AT1G32410, AT1G32760, AT1G32910, AT1G33170, AT1G33600, AT1G35181, AT1G44080, AT1G47980, AT1G48120, AT1G48330,
AT1G49520, AT1G50110, AT1G51400, AT1G52220, AT1G52342, AT1G52615, AT1G52618, AT1G52800, AT1G53163, AT1G53180, AT1G53560, AT1G53770, AT1G54200, AT1G54500, AT1G55140, AT1G55265, AT1G56220, AT1G62780, AT1G62870, AT1G63420, AT1G64470, AT1G64890, AT1G65110, AT1G65120, AT1G65130,
AT1G65140, AT1G65200, AT1G66890, AT1G67310, AT1G67700, AT1G67785, AT1G67792, AT1G67880, AT1G68440, AT1G68620, AT1G68650, AT1G69480, AT1G69890, AT1G69910, AT1G70480, AT1G70650, AT1G70950, AT1G71080, AT1G71090, AT1G71350, AT1G71710, AT1G72160, AT1G72170, AT1G73050, AT1G73120,
AT1G74440, AT1G74448, AT1G74450, AT1G74840, AT1G74929, AT1G75170, AT1G75200, AT1G75210, AT1G75360, AT1G75460, AT1G75490, AT1G75560, AT1G77290, AT1G77370, AT1G78560, AT1G78895, AT1G78990, AT1G79300, AT1G79520, AT1G79630, AT2G01422, AT2G02410, AT2G03630, AT2G03740, AT2G04039,
AT2G04305, AT2G05160, AT2G15830, AT2G16245, AT2G18090, AT2G19320, AT2G21300, AT2G21720, AT2G21860, AT2G22241, AT2G22900, AT2G24360, AT2G26511, AT2G28780, AT2G29654, AT2G31010, AT2G31981, AT2G32020, AT2G33180, AT2G34186, AT2G34224, AT2G34230, AT2G34450, AT2G34460, AT2G34620,
AT2G34930, AT2G36030, AT2G36571, AT2G36630, AT2G36632, AT2G36885, AT2G36895, AT2G37650, AT2G37750, AT2G38025, AT2G38465, AT2G38740, AT2G41150, AT2G41312, AT2G42320, AT2G42640, AT2G42955, AT2G43140, AT2G43480, AT2G44578, AT2G44660, AT2G45730, AT2G45990, AT2G46290, AT2G46300,
AT2G46535, AT2G46550, AT2G46910, AT2G47390, AT2G47780, AT2G47790, AT3G02390, AT3G03150, AT3G03160, AT3G03550, AT3G03680, AT3G04210, AT3G04860, AT3G05130, AT3G05260, AT3G05700, AT3G06125, AT3G06670, AT3G06780, AT3G06895, AT3G07180, AT3G07185, AT3G07250, AT3G08640, AT3G09670,
AT3G10820, AT3G11930, AT3G12210, AT3G12320, AT3G12385, AT3G12390, AT3G12502, AT3G12840, AT3G13130, AT3G13510, AT3G13740, AT3G13980, AT3G14595, AT3G14870, AT3G15115, AT3G17580, AT3G17680, AT3G18360, AT3G18362, AT3G18950, AT3G19035, AT3G20690, AT3G22100, AT3G24190, AT3G26750,
AT3G26910, AT3G27210, AT3G27470, AT3G27950, AT3G29075, AT3G32030, AT3G44160, AT3G46630, AT3G47490, AT3G47540, AT3G48820, AT3G48830, AT3G49460, AT3G49820, AT3G50790, AT3G50860, AT3G51470, AT3G52110, AT3G52500, AT3G52630, AT3G53040, AT3G53170, AT3G53380, AT3G53390, AT3G53470,
AT3G53830, AT3G54000, AT3G54130, AT3G54250, AT3G54440, AT3G54500, AT3G54760, AT3G54804, AT3G55140, AT3G55240, AT3G55573, AT3G55640, AT3G56050, AT3G56160, AT3G56330, AT3G56370, AT3G56580, AT3G57460, AT3G57470, AT3G58980, AT3G59670, AT3G60286, AT3G60540, AT3G60690, AT3G60897,
AT3G61260, AT3G61420, AT3G61678, AT3G61680, AT3G62110, AT3G62120, AT3G62260, AT3G62940, AT3G63070, AT3G66652, AT4G00810, AT4G00840, AT4G01670, AT4G01880, AT4G01883, AT4G02005, AT4G02110, AT4G02360, AT4G03030, AT4G03420, AT4G05070, AT4G05071, AT4G08230, AT4G09012, AT4G10730,
AT4G10955, AT4G11800, AT4G11910, AT4G12005, AT4G12130, AT4G12545, AT4G12790, AT4G13160, AT4G13590, AT4G14270, AT4G14310, AT4G14315, AT4G14805, AT4G15470, AT4G16155, AT4G16190, AT4G16490, AT4G16500, AT4G17720, AT4G18230, AT4G18815, AT4G18920, AT4G19110, AT4G19112, AT4G21020,
AT4G21570, AT4G21865, AT4G21926, AT4G22110, AT4G22240, AT4G22785, AT4G23050, AT4G23490, AT4G23910, AT4G24100, AT4G25580, AT4G25690, AT4G25692, AT4G27530, AT4G27657, AT4G28330, AT4G29270, AT4G29930, AT4G30620, AT4G31310, AT4G32050, AT4G32290, AT4G32760, AT4G33467, AT4G34540,
AT4G34810, AT4G35850, AT4G36600, AT4G37220, AT4G37510, AT4G37710, AT4G37895, AT4G38060, AT4G38825, AT4G38950, AT4G39630, AT4G39838, AT4G40011, AT5G01070, AT5G01260, AT5G01300, AT5G01881, AT5G02280, AT5G02430, AT5G02570, AT5G02860, AT5G02950, AT5G04090, AT5G04460, AT5G04830,
AT5G05200, AT5G05210, AT5G05250, AT5G05965, AT5G06400, AT5G10740, AT5G10745, AT5G11090, AT5G11420, AT5G12980, AT5G13100, AT5G13240, AT5G13770, AT5G14500, AT5G14550, AT5G14560, AT5G15190, AT5G15265, AT5G16120, AT5G16140, AT5G16800, AT5G17190, AT5G17233, AT5G17262, AT5G18180,
AT5G18450, AT5G18910, AT5G18920, AT5G19100, AT5G19340, AT5G20190, AT5G23820, AT5G23830, AT5G24070, AT5G24970, AT5G24980, AT5G25100, AT5G25240, AT5G26200, AT5G27970, AT5G37340, AT5G37350, AT5G38520, AT5G39000, AT5G39520, AT5G39570, AT5G40040, AT5G40645, AT5G40790, AT5G40910,
AT5G42290, AT5G42950, AT5G43100, AT5G43770, AT5G44080, AT5G44283, AT5G47400, AT5G47550, AT5G47900, AT5G47920, AT5G48385, AT5G48675, AT5G48710, AT5G49100, AT5G49120, AT5G49435, AT5G50230, AT5G50360, AT5G50970, AT5G51530, AT5G51540, AT5G52420, AT5G52815, AT5G52820, AT5G54062,
AT5G54970, AT5G55180, AT5G55640, AT5G55830, AT5G57345, AT5G57410, AT5G57610, AT5G57790, AT5G58450, AT5G59080, AT5G59480, AT5G60590, AT5G61345, AT5G61530, AT5G61950, AT5G63180, AT5G63640, AT5G64170, AT5G64180, AT5G64220, AT5G64430, AT5G64780, AT5G65300, AT5G65840, AT5G65850,
AT5G66211, AT5G66580, AT5G66590, AT5G66600, AT5G66780, AT5G66810, AT5G67050, AT5G67140, AT5G67220, ATB' ALPHA, ATERDJ3B, ATG8E, ATH13, ATI1, ATK1, AtLEA4-1, ATOEP16-2, AtRZ-1c, ATTPPA, ATXRCC1, AXS1, AXS2, AZG2, BAG7, BAM2,
BEE1, BEH4, BETA-OHASE 2, BPC6, BST1, BT1, BTS, BUB3.1, BUG22, bZIP52, CAC1, CAC3, CALS5, CAN, CAP1, CAT8, CBF2, CDPK6, CGLD27, CH1, CHIL, CIB1, ckl12, CLE27, CLPC1,
CLS, CNGC19, CNI1, COL2, COR413-PM1, CP12-1, CPA, CPL2, cPT4, CPUORF47, CRD1, CRF3, CRK3, CRL, CRR2, CXE18, CYCB2;3, CYS2, CYSD1, CYTC-2, DAR7, DAU2, DAYSLEEPER, DDB2, DFB,
DFR, DGK1, DGR2, DHAR3, DIN11, DNF, DSI-1VOC, EB1B, ECA4, EDA6, EDL3, EIN3, EMB1303, EMB1674, EMB1687, EMB3101, EML4, ENODL8, EPC1, ERD10, ERD2, ERF1-2, ERF4, ERF8, EXL2,
EXL4, EXPA2, F3H, FBA1, FBH3, FBL17, FBP, FBS3, FD1, FdC2, FDH, FED A, Fes1B, FHL, FLC, FRO3, ftsh10, ftsh4, FUG1, FUS9, GB1, GBSS1, GDH1, GGT1, GH9A3,
GIF3, GLX1, GLYR1, GolS1, GolS3, GRF1, GSTL3, GSTU20, GSTU9, GTE7, GTL1, HCEF1, HOG1, HPA1, HSFA1E, HSFA2, HVA22B, HVA22D, HVA22K, HY2, HY5, I-2, IBR5, ICME-LIKE2, ILL6,
ILP1, INT1, INVH, iqd21, IRX14-L, IRX9-L, ISA1, ISA3, JAZ8, KIN2, KINESIN-12B, LBD4, LETM1, LHCA1, LHCA2, LHCB4.1, LOG6, LPA3, LPPepsilon1, LSH6, MAML-4, MAN7, MAPKKK13, MAPKKK16, MAPKKK18,
MAX2, MC7, MCC1, MCM8, MDAR1, MEE4, MEF14, MGP2, MIPS1, MIPS2, MIR168a, MIR408, MIR773a, MIR777, MKK10, MPK18, MPK5, MPK7, MSL3, MSRB1, MSRB2, MT1A, mtACP3, MTHSC70-2, MTP11,
MUR3, MYB34, NAC004, NAC014, NAC032, NAC069, NAC102, NACA2, NAD-ME2, NAI1, NAI2, NCED3, NDB2, NET3C, NF-YA1, NF-YA9, NF-YB2, NF-YB8, NF-YC11, NHO1, NHX3, NIT1, NodGS, NOL, NRT1.7,
NTL9, NTMC2T4, NUDT16, OPCL1, ORA47, ORA59, P58IPK, PAA2, PARC6, PCL1, PDC2, PDIL1-1, PDIL1-3, PDX1.2, PEN2, PER1, PEX11D, PGLCT, PGSIP3, PHB5, PHS1, PHYB, PHYD, PID, PIF4,
PIL2, PIL6, PIMT2, PIN4, PK1, PLDEPSILON, PLS, PMR5, PNC2, PnsB5, POD1, PP2-A15, PRA1.A2, PRA7, PRA8, PRF5, PRN, PRXCA, PSAE-1, PSAG, PSAH-1, PSAH2, PSB28, PSBO1, PSBO2,
PSBP-1, PSBP-2, PSBQ-2, PSBQA, PSBR, PSBTN, PTF1, PUM5, PUP16, PUX4, PYD1, RABA1d, RAD23B, RAD23C, RAV1, RBCS1A, RBCS2B, RBCS3B, RBL, RGP1, RH20, RHA2B, RHC1A, RHD1, RING1A,
RKP, ROPGEF1, RPE, RPL23AA, RPT1A, RS31a, RTFL15, RTFL17, RVE1, SAE2, SAR1B, SARA1A, SAT32, SBE2.1, SBH2, SCE1, SCL8, scpl10, scpl16, scpl20, SCPL49, SDH2-1, SDH2-2, SDH2-3, SDR5,
SDS, SHD, SIG4, SIP1, SIP2, SK13, SK21, SKIP16, SKP2B, SMO2-1, SNRK2.7, SNX2a, SOS5, SPD1, SRF2, SRS, SS1, SS3, SS4, ST2A, SUC5, SULTR1;2, SUR1, SWEET4, SWI1,
SYP23, SYP43, TBL2, TBL22, TBP2, TCP9, TES, TET2, TFIIS, TIC, TIL, TIM9, TKI1, TMAC2, TOM3, TPC1, TPPE, TPPH, TRFL1, TRFL9, TRM5, TRP1, TRZ1, TSPO, TXND9,
TZP, UBC16, UF3GT, UGE5, UGT76E1, UGT85A2, UGT85A3, UGT85A5, UGT85A7, UNE18, VHA-A, VPS41, VSR5, WIN2, WIP2, WNK3, WNK6, WRKY2, WRKY51, XBAT33, XERO1, XLG1, XT2, YLMG2, YUC8,
ZAT, ZF14, ZF2, ZYP1a
